(R)-pantothenate biosynthesis in Lentilactobacillus kefiri

Class: Cofactor biosynthesis. Proteins placed by automatic annotation (unreviewed entries).

Sub-pathway: (R)-pantoate from 3-methyl-2-oxobutanoate
Step 2 of 2: 2-dehydropantoate 2-reductase (EC 1.1.1.169). Genes: panE (LKE01_02320, A0A511DRE3), apbA (LKE01_04000, A0A511DRV3), hdhD1 (LKE01_10480, A0A511DYI8)
  (R)-pantoate + NADP(+) = 2-dehydropantoate + NADPH + H(+) [RHEA:16233]
